RNA biosynthesis > RNA polymerase II-dependent transcription > transcription elongation > ELONGATOR transcription elongation complex > component ELP3
Gossypium hirsutum, MapMan bin assignment (PLAZA 5.0)

Identifier: 15.3.5.2.3
Parent bin: RNA biosynthesis > RNA polymerase II-dependent transcription > transcription elongation > ELONGATOR transcription elongation complex

Genes assigned to this bin (5):
Gohir.A07G053600, Gohir.A11G035300, Gohir.D07G057966, Gohir.D07G058032, Gohir.D11G038900
